Alpha-ribazole biosynthesis in Micromonospora robiginosa

Class: Nucleoside biosynthesis. Proteins placed by automatic annotation (unreviewed entries).

Sub-pathway: alpha-ribazole from 5,6-dimethylbenzimidazole
Step 1 of 2: nicotinate-nucleotide--dimethylbenzimidazole phosphoribosyltransferase (EC 2.4.2.21). Genes: cobT (H1D33_00490, A0A7L6B691)
  5,6-dimethylbenzimidazole + nicotinate beta-D-ribonucleotide = alpha-ribazole 5'-phosphate + nicotinate + H(+) [RHEA:11196]
